Organism: Brachypodium distachyon
Source: PlantRegMap
Method: promoter scan with the factor's binding motif, no further support

Genes with the motif in their promoter (351):
Bradi1g00780, Bradi1g00970, Bradi1g01397, Bradi1g01551, Bradi1g01730, Bradi1g02071, Bradi1g02230, Bradi1g02960, Bradi1g03170, Bradi1g03930, Bradi1g04229, Bradi1g04641, Bradi1g06350, Bradi1g06637, Bradi1g07370, Bradi1g07490, Bradi1g07980, Bradi1g08280, Bradi1g08410, Bradi1g09210, Bradi1g09513, Bradi1g09520, Bradi1g09603, Bradi1g10567, Bradi1g11066,
Bradi1g11120, Bradi1g11567, Bradi1g11750, Bradi1g11876, Bradi1g12250, Bradi1g13110, Bradi1g13356, Bradi1g13367, Bradi1g14493, Bradi1g15880, Bradi1g19890, Bradi1g22260, Bradi1g24786, Bradi1g27450, Bradi1g27460, Bradi1g27576, Bradi1g28560, Bradi1g28743, Bradi1g29880, Bradi1g31063, Bradi1g33777, Bradi1g34210, Bradi1g34435, Bradi1g34441, Bradi1g34695,
Bradi1g35660, Bradi1g35850, Bradi1g35990, Bradi1g37090, Bradi1g37626, Bradi1g38740, Bradi1g39260, Bradi1g42790, Bradi1g42860, Bradi1g42870, Bradi1g43080, Bradi1g44245, Bradi1g45330, Bradi1g45852, Bradi1g45970, Bradi1g46310, Bradi1g48510, Bradi1g48565, Bradi1g48800, Bradi1g50450, Bradi1g50460, Bradi1g51000, Bradi1g51687, Bradi1g54060, Bradi1g54650,
Bradi1g55151, Bradi1g56530, Bradi1g56612, Bradi1g58380, Bradi1g58976, Bradi1g59500, Bradi1g59896, Bradi1g60055, Bradi1g60392, Bradi1g60563, Bradi1g60700, Bradi1g61030, Bradi1g61897, Bradi1g62059, Bradi1g62850, Bradi1g63175, Bradi1g65295, Bradi1g65520, Bradi1g65958, Bradi1g66620, Bradi1g69097, Bradi1g70500, Bradi1g71710, Bradi1g72196, Bradi1g72860,
Bradi1g73010, Bradi1g74680, Bradi1g75599, Bradi1g75785, Bradi1g77275, Bradi1g77680, Bradi1g77873, Bradi1g77997, Bradi1g78190, Bradi2g00052, Bradi2g00426, Bradi2g00800, Bradi2g01228, Bradi2g01290, Bradi2g02100, Bradi2g02653, Bradi2g04130, Bradi2g05160, Bradi2g06497, Bradi2g07810, Bradi2g08666, Bradi2g10302, Bradi2g10530, Bradi2g11130, Bradi2g11400,
Bradi2g14940, Bradi2g15577, Bradi2g15670, Bradi2g16320, Bradi2g16530, Bradi2g16560, Bradi2g18760, Bradi2g20141, Bradi2g20750, Bradi2g20780, Bradi2g21264, Bradi2g22530, Bradi2g22893, Bradi2g23270, Bradi2g23507, Bradi2g26210, Bradi2g26296, Bradi2g26940, Bradi2g27403, Bradi2g28380, Bradi2g30448, Bradi2g31700, Bradi2g32582, Bradi2g35155, Bradi2g35243,
Bradi2g35980, Bradi2g36779, Bradi2g37507, Bradi2g38317, Bradi2g38982, Bradi2g39050, Bradi2g40000, Bradi2g40677, Bradi2g41160, Bradi2g42858, Bradi2g43790, Bradi2g46800, Bradi2g47333, Bradi2g49160, Bradi2g50050, Bradi2g50230, Bradi2g52040, Bradi2g53790, Bradi2g53890, Bradi2g54222, Bradi2g54660, Bradi2g56300, Bradi2g56780, Bradi2g57451, Bradi2g58450,
Bradi2g58480, Bradi2g60000, Bradi2g62290, Bradi3g00132, Bradi3g00370, Bradi3g00721, Bradi3g00848, Bradi3g01060, Bradi3g02420, Bradi3g03375, Bradi3g03597, Bradi3g04080, Bradi3g05500, Bradi3g05680, Bradi3g06472, Bradi3g06717, Bradi3g08655, Bradi3g08690, Bradi3g08790, Bradi3g11000, Bradi3g13230, Bradi3g14370, Bradi3g15080, Bradi3g15112, Bradi3g16215,
Bradi3g16440, Bradi3g17432, Bradi3g17440, Bradi3g17756, Bradi3g19796, Bradi3g20460, Bradi3g20780, Bradi3g21140, Bradi3g21365, Bradi3g22060, Bradi3g23300, Bradi3g24740, Bradi3g25637, Bradi3g28270, Bradi3g28977, Bradi3g30017, Bradi3g30770, Bradi3g32706, Bradi3g33341, Bradi3g34110, Bradi3g34134, Bradi3g34600, Bradi3g34737, Bradi3g34990, Bradi3g35041,
Bradi3g35400, Bradi3g36476, Bradi3g39010, Bradi3g39780, Bradi3g40497, Bradi3g40994, Bradi3g41507, Bradi3g42910, Bradi3g43031, Bradi3g43287, Bradi3g43650, Bradi3g43857, Bradi3g44376, Bradi3g44940, Bradi3g45405, Bradi3g48690, Bradi3g49560, Bradi3g50245, Bradi3g50726, Bradi3g54253, Bradi3g54283, Bradi3g54286, Bradi3g54550, Bradi3g54690, Bradi3g55180,
Bradi3g55660, Bradi3g55780, Bradi3g56160, Bradi3g59135, Bradi3g59360, Bradi4g00325, Bradi4g01547, Bradi4g02304, Bradi4g02996, Bradi4g03215, Bradi4g03220, Bradi4g03390, Bradi4g03520, Bradi4g04101, Bradi4g05469, Bradi4g06505, Bradi4g07085, Bradi4g07110, Bradi4g07380, Bradi4g07700, Bradi4g08120, Bradi4g08300, Bradi4g08522, Bradi4g09430, Bradi4g10003,
Bradi4g10433, Bradi4g10460, Bradi4g10500, Bradi4g11487, Bradi4g12044, Bradi4g12831, Bradi4g12950, Bradi4g13703, Bradi4g13864, Bradi4g14582, Bradi4g14910, Bradi4g15160, Bradi4g15566, Bradi4g16243, Bradi4g16340, Bradi4g16800, Bradi4g16812, Bradi4g17206, Bradi4g17470, Bradi4g17908, Bradi4g19100, Bradi4g19550, Bradi4g20900, Bradi4g20986, Bradi4g21120,
Bradi4g23830, Bradi4g24378, Bradi4g25910, Bradi4g27672, Bradi4g27797, Bradi4g28779, Bradi4g28975, Bradi4g30120, Bradi4g30490, Bradi4g31860, Bradi4g34729, Bradi4g35740, Bradi4g36920, Bradi4g36936, Bradi4g36980, Bradi4g37247, Bradi4g37360, Bradi4g37870, Bradi4g38130, Bradi4g39027, Bradi4g40080, Bradi4g40165, Bradi4g41960, Bradi4g43080, Bradi4g45156,
Bradi4g45330, Bradi5g00665, Bradi5g02900, Bradi5g03214, Bradi5g06628, Bradi5g08784, Bradi5g09730, Bradi5g10426, Bradi5g13165, Bradi5g14346, Bradi5g14475, Bradi5g14640, Bradi5g14860, Bradi5g15960, Bradi5g16160, Bradi5g16893, Bradi5g19600, Bradi5g20750, Bradi5g21720, Bradi5g21810, Bradi5g22675, Bradi5g24223, Bradi5g25840, Bradi5g26812, Bradi5g27071,
Bradi5g27660

Regulon: Bradi1g63170 targets
